Organism: Parasynechococcus marenigrum WH 8102. Proteins placed by automatic annotation (unreviewed entries).

Sub-pathway: acetyl-CoA from acetate
Step 1 of 2: acetate kinase (EC 2.7.2.1). Genes: ackA (SYNW0155, Q7U9U8)
  acetate + ATP = acetyl phosphate + ADP [RHEA:11352]

Pathway: acetyl-CoA biosynthesis (metabolic intermediate biosynthesis) in Parasynechococcus marenigrum WH 8102.
